Staphylococcus pseudoxylosus WLG-405
====================================

Carbohydrate-active enzymes of this genome, by CAZy family (locus or protein name [GenBank protein]).
Taxonomy ID: 2282419
Lineage: cellular organisms; Bacteria; Bacillati; Bacillota; Bacilli; Caryophanales; Staphylococcaceae; Staphylococcus
Glycoside Hydrolases (GH) in 20 proteins; GlycosylTransferases (GT) in 25 proteins; Carbohydrate Esterases (CE) in 2 proteins; Carbohydrate-Binding Modules (CBM) in 5 proteins

GH1 (2): LG337_03075 [XKF74637.1]; LG337_00635 (AscB) [XKF75321.1]
GH2 (2): LG337_02625 (UidA) [XKF74552.1]; LG337_00780 [XKF74200.1]
GH3 (1): LG337_02650 [XKF74556.1]
GH4 (1): LG337_13150 [XKF73958.1]
GH13 (3): LG337_12555 (TreC) [XKF73845.1]; LG337_07150 [XKF72841.1]; LG337_00760 [XKF74196.1]
GH25 (1): LG337_13110 [XKF73950.1]
GH32 (1): LG337_04895 [XKF74972.1]
GH73 (4): LG337_08935 [XKF75387.1]; LG337_09655 [XKF73316.1]; LG337_03665 [XKF74748.1]; LG337_05885 [XKF75118.1]
GH120 (1): LG337_00130 [XKF74080.1]
GH170 (1): LG337_03625 [XKF74740.1]
GHnc (3): LG337_04625 [XKF74925.1]; LG337_03000 [XKF74623.1]; LG337_00970 [XKF74235.1]
GT1 (1): LG337_00090 [XKF74074.1]
GT2 (10): LG337_13565 [XKF74031.1]; LG337_05785 [XKF75100.1]; LG337_08885 [XKF73170.1]; LG337_11330 [XKF73638.1]; LG337_00270 [XKF74102.1]; LG337_11005 [XKF73574.1]; LG337_13555 [XKF74029.1]; LG337_01555 [XKF74347.1]; LG337_02335 [XKF74495.1]; LG337_00830 [XKF74209.1]
GT4 (3): LG337_03335 [XKF74685.1]; LG337_07350 (BshA) [XKF72879.1]; LG337_07820 [XKF72968.1]
GT26 (1): LG337_11360 [XKF73644.1]
GT28 (2): LG337_09785 [XKF73339.1]; LG337_07525 [XKF72912.1]
GT51 (3): LG337_07390 [XKF72886.1]; LG337_05285 (SgtB) [XKF75041.1]; LG337_06085 [XKF75155.1]
GT119 (4): LG337_05580 [XKF75069.1]; LG337_09340 [XKF73254.1]; LG337_13315 [XKF73991.1]; LG337_04680 [XKF74934.1]
GTnc (1): LG337_12035 [XKF73766.1]
CE9 (1): LG337_11020 (NagA) [XKF73577.1]
CEnc (1): LG337_11990 [XKF73759.1]
CBM50 (1): LG337_07250 (EbpS) [XKF72860.1]
CBM50+CBM50 (2): LG337_10755 [XKF73526.1]; LG337_11225 [XKF73617.1]
CBM50+CBM50+CBM50 (2): LG337_12610 [XKF73855.1]; LG337_13065 [XKF73941.1]